Organism: Saccharopolyspora karakumensis. Proteins placed by automatic annotation (unreviewed entries).

Member: pyridoxal 5'-phosphate synthase (glutamine hydrolyzing) (EC 4.3.3.6). Genes: pdxS (E1202_25000, A0A4R5BEG5)
  aldehydo-D-ribose 5-phosphate + D-glyceraldehyde 3-phosphate + L-glutamine = pyridoxal 5'-phosphate + L-glutamate + phosphate + 3 H2O + H(+) [RHEA:31507]
Member: pyridoxal 5'-phosphate synthase (glutamine hydrolyzing) (EC 4.3.3.6); glutaminase (EC 3.5.1.2). Genes: pdxT (E1202_25005, A0A4R5BIK0)
  aldehydo-D-ribose 5-phosphate + D-glyceraldehyde 3-phosphate + L-glutamine = pyridoxal 5'-phosphate + L-glutamate + phosphate + 3 H2O + H(+) [RHEA:31507]
  L-glutamine + H2O = L-glutamate + NH4(+) [RHEA:15889]

Pathway: pyridoxal 5'-phosphate biosynthesis (cofactor biosynthesis) in Saccharopolyspora karakumensis.
